MapMan bin: Protein homeostasis > ubiquitin-proteasome system > 26S proteasome
Species: Coffea canephora
Database: MapMan bin assignment (PLAZA 5.0)
Identifier: 19.2.5
Parent bin: Protein homeostasis > ubiquitin-proteasome system
Child terms with annotated genes: Protein homeostasis > ubiquitin-proteasome system > 26S proteasome > 20S core particle (17); Protein homeostasis > ubiquitin-proteasome system > 26S proteasome > 19S regulatory particle (21); Protein homeostasis > ubiquitin-proteasome system > 26S proteasome > regulation (1)

Protein homeostasis > ubiquitin-proteasome system > 26S proteasome > 20S core particle (17):
Cc00_g00190 Cc01_g06380 Cc01_g11450 Cc02_g16280 Cc02_g36680 Cc03_g04050 Cc04_g00740 Cc04_g13010 Cc06_g12310 Cc06_g22720 Cc07_g05020 Cc07_g08060 Cc07_g09940 Cc10_g02620 Cc10_g12240 Cc11_g16060 Cc11_g16770

Protein homeostasis > ubiquitin-proteasome system > 26S proteasome > 19S regulatory particle (21):
Cc00_g00070, Cc01_g15400, Cc01_g17400, Cc02_g06850, Cc02_g17230, Cc02_g34180, Cc03_g07730, Cc04_g00590, Cc04_g03370, Cc04_g03870, Cc04_g10290, Cc05_g07690, Cc05_g07700, Cc06_g09040, Cc07_g10940, Cc07_g16710, Cc08_g03830, Cc08_g16370, Cc09_g09820, Cc10_g04380, Cc11_g12590

Protein homeostasis > ubiquitin-proteasome system > 26S proteasome > regulation (1):
Cc06_g02090
